# Mismatch repair - Nocardia tengchongensis
KEGG pathway ntc03430
Organism: Nocardia tengchongensis (Prokaryotes > Bacteria > Actinomycetota > Nocardia)
Derived from the reference map by orthology, which does not show that the pathway is active here.
Class: Genetic Information Processing > Replication and repair

DNA mismatch repair (MMR) is a highly conserved biological pathway that plays a key role in maintaining genomic stability. MMR corrects DNA mismatches generated during DNA replication, thereby preventing mutations from becoming permanent in dividing cells. MMR also suppresses homologous recombination and was recently shown to play a role in DNA damage signaling. Defects in MMR are associated with genome-wide instability, predisposition to certain types of cancer including HNPCC, resistance to certain chemotherapeutic agents, and abnormalities in meiosis and sterility in mammalian systems. The Escherichia coli MMR pathway has been extensively studied and is well characterized. In E. coli, the mismatch-activated MutS-MutL-ATP complex licenses MutH to incise the nearest unmethylated GATC sequence. UvrD and an exonuclease generate a gap. This gap is filled by pol III and DNA ligase. The GATC sites are then methylated by Dam. Several human MMR proteins have been identified based on their homology to E. coli MMR proteins. These include human homologs of MutS and MutL. Although E. coli MutS and MutL proteins are homodimers, human MutS and MutL homologs are heterodimers. The role of hemimethylated dGATC sites as a signal for strand discrimination is not conserved from E. coli to human. Human MMR is presumed to be nick-directed in vivo, and is thought to discriminate daughter and template strands using a strand-specific nick.

Genes
* KHQ06_13385: ATP-dependent helicase [K03657; EC 5.6.2.4]
* KHQ06_11840: exodeoxyribonuclease VII large subunit [K03601; EC 3.1.11.6]
* KHQ06_11835: exodeoxyribonuclease VII small subunit [K03602; EC 3.1.11.6]
* ssb (KHQ06_15950): single-stranded DNA-binding protein [K03111]
* KHQ06_24605: single-stranded DNA-binding protein [K03111]
* KHQ06_35905: single-stranded DNA-binding protein [K03111]
* dnaN (KHQ06_05960): DNA polymerase III subunit beta [K02338; EC 2.7.7.7]
* KHQ06_07375: DNA polymerase III subunit gamma and tau [K02343; EC 2.7.7.7]
* holA (KHQ06_34990): DNA polymerase III subunit delta [K02340; EC 2.7.7.7]
* KHQ06_08015: DNA polymerase III subunit delta' [K02341; EC 2.7.7.7]
* KHQ06_16810: DNA polymerase III subunit epsilon [K02342; EC 2.7.7.7]
* KHQ06_16965: hypothetical protein [K02342; EC 2.7.7.7]
* KHQ06_17510: DEDD exonuclease domain-containing protein [K02342; EC 2.7.7.7]
* ligA (KHQ06_34450): NAD-dependent DNA ligase LigA [K01972; EC 6.5.1.2]
